# Pavir.5KG354700 targets

Organism: Panicum virgatum
Source: PlantRegMap
Method: promoter motif matches that lie in conserved elements or pass the FunTFBS conservation filter

Targets with a functional binding site (FunTFBS) (77):
Pavir.1KG153900, Pavir.1NG126200, Pavir.1NG492100, Pavir.1NG532800, Pavir.2KG462100, Pavir.2KG570900, Pavir.2KG571000, Pavir.2KG593400, Pavir.2NG407000, Pavir.2NG651800, Pavir.3KG138400, Pavir.3KG225500, Pavir.3KG229000, Pavir.3KG335300, Pavir.3KG373300, Pavir.3KG426400, Pavir.3KG491700, Pavir.3NG037500, Pavir.3NG038000, Pavir.3NG071700, Pavir.3NG220100, Pavir.3NG228700, Pavir.4KG168500, Pavir.4KG184500, Pavir.4KG292600,
Pavir.4KG376900, Pavir.4NG030100, Pavir.4NG050700, Pavir.4NG065600, Pavir.4NG148100, Pavir.4NG191400, Pavir.4NG345800, Pavir.5KG290200, Pavir.5KG325100, Pavir.5KG326400, Pavir.5NG525200, Pavir.6KG074500, Pavir.6KG309100, Pavir.6KG370100, Pavir.6KG382100, Pavir.6NG087600, Pavir.6NG193200, Pavir.6NG288700, Pavir.7KG044800, Pavir.7KG220200, Pavir.7KG346800, Pavir.7NG379600, Pavir.7NG419100, Pavir.8KG103400, Pavir.8KG133500,
Pavir.8KG166600, Pavir.8KG186300, Pavir.8KG243500, Pavir.8NG202300, Pavir.8NG219800, Pavir.9KG009800, Pavir.9KG009900, Pavir.9KG273500, Pavir.9KG292900, Pavir.9KG324000, Pavir.9KG326000, Pavir.9NG035000, Pavir.9NG049700, Pavir.9NG049800, Pavir.9NG055800, Pavir.9NG095100, Pavir.9NG095200, Pavir.9NG360000, Pavir.9NG503900, Pavir.9NG518400, Pavir.9NG525200, Pavir.9NG527300, Pavir.9NG795600, Pavir.J066000, Pavir.J486300,
Pavir.J763200, Pavir.J763300

Targets with a motif in a conserved element (117):
Pavir.1KG001200, Pavir.1KG192100, Pavir.1KG241100, Pavir.1KG421000, Pavir.1KG446000, Pavir.1KG469100, Pavir.1NG015000, Pavir.1NG021200, Pavir.1NG184200, Pavir.1NG211500, Pavir.1NG483400, Pavir.2KG015200, Pavir.2KG037900, Pavir.2KG220400, Pavir.2KG228900, Pavir.2KG268900, Pavir.2KG395300, Pavir.2KG470800, Pavir.2KG478100, Pavir.2KG518100, Pavir.2NG006500, Pavir.2NG029800, Pavir.2NG147200, Pavir.2NG205700, Pavir.2NG442600,
Pavir.2NG443000, Pavir.2NG460900, Pavir.2NG461000, Pavir.2NG523100, Pavir.3KG026800, Pavir.3KG034400, Pavir.3KG051600, Pavir.3KG059900, Pavir.3KG086700, Pavir.3KG107200, Pavir.3KG131000, Pavir.3KG288800, Pavir.3KG310900, Pavir.3KG363400, Pavir.3KG394100, Pavir.3KG481600, Pavir.3KG515900, Pavir.3KG539100, Pavir.3NG068500, Pavir.3NG200200, Pavir.3NG204100, Pavir.3NG227000, Pavir.3NG278600, Pavir.3NG291200, Pavir.4KG010100,
Pavir.4KG115000, Pavir.4KG309800, Pavir.4NG046000, Pavir.4NG089500, Pavir.4NG280400, Pavir.5KG130500, Pavir.5KG339700, Pavir.5KG358200, Pavir.5KG387700, Pavir.5KG415300, Pavir.5KG439700, Pavir.5KG464100, Pavir.5KG509100, Pavir.5KG622300, Pavir.5NG117900, Pavir.5NG158900, Pavir.5NG225200, Pavir.5NG236800, Pavir.5NG395900, Pavir.5NG517900, Pavir.5NG584800, Pavir.6KG028800, Pavir.6KG063000, Pavir.6KG103900, Pavir.6KG177300,
Pavir.6KG227700, Pavir.6NG072200, Pavir.6NG114100, Pavir.6NG259900, Pavir.6NG283400, Pavir.7KG253600, Pavir.7KG330400, Pavir.7NG051600, Pavir.7NG086100, Pavir.7NG177000, Pavir.7NG219000, Pavir.7NG220300, Pavir.7NG317500, Pavir.7NG446400, Pavir.8KG332600, Pavir.8KG371300, Pavir.8KG372100, Pavir.8KG373100, Pavir.8NG052600, Pavir.8NG205800, Pavir.9KG400600, Pavir.9NG051300, Pavir.9NG065300, Pavir.9NG359400, Pavir.9NG385600,
Pavir.9NG394400, Pavir.9NG438800, Pavir.9NG447000, Pavir.9NG472300, Pavir.9NG477200, Pavir.9NG512200, Pavir.9NG514200, Pavir.9NG541100, Pavir.9NG569100, Pavir.9NG640300, Pavir.9NG665100, Pavir.J009200, Pavir.J071500, Pavir.J133300, Pavir.J428200, Pavir.J465400, Pavir.J586100
